RNA processing > RNA 3'-end processing
Marchantia polymorpha, MapMan bin assignment (PLAZA 5.0)

Identifier: 16.3
Parent bin: RNA processing
Child terms with annotated genes: RNA processing > RNA 3'-end processing > mRNA polyadenylation (21); RNA processing > RNA 3'-end processing > snRNA maturation (5)

RNA processing > RNA 3'-end processing > mRNA polyadenylation (21):
Mapoly0030s0134, Mapoly0177s0019, Mapoly0021s0083, Mapoly0012s0102, Mapoly0094s0033, Mapoly0016s0080, Mapoly0035s0121, Mapoly0105s0028, Mapoly0058s0033, Mapoly0056s0030, Mapoly0007s0176, Mapoly0118s0024, Mapoly0030s0108, Mapoly0032s0123, Mapoly0003s0033, Mapoly0001s0525, Mapoly0029s0111, Mapoly0131s0010, Mapoly0024s0115, Mapoly0070s0034, Mapoly0069s0028

RNA processing > RNA 3'-end processing > snRNA maturation (5):
Mapoly0033s0111, Mapoly0069s0028, Mapoly0001s0524, Mapoly0306s0002, Mapoly0011s0138
